Gluconeogenesis in Methylocaldum marinum

Class: Carbohydrate biosynthesis. Proteins placed by automatic annotation (unreviewed entries).

Member: pyruvate, water dikinase (EC 2.7.9.2). Genes: sS8_0733 (A0A250KMB0), sS8_4748 (A0A250KYK7)
  pyruvate + ATP + H2O = phosphoenolpyruvate + AMP + phosphate + 2 H(+) [RHEA:11364]
Member: glucose-6-phosphate isomerase (EC 5.3.1.9). Genes: pgi (sS8_4014, A0A250KWE6)
  alpha-D-glucose 6-phosphate = beta-D-fructose 6-phosphate [RHEA:11816]
Member: triose-phosphate isomerase (EC 5.3.1.1). Genes: tpiA (sS8_1782, A0A250KQ56), tpiA (sS8_0238, A0A286P3I4)
  D-glyceraldehyde 3-phosphate = dihydroxyacetone phosphate [RHEA:18585]
